# Vesicle trafficking > post-Golgi trafficking > clathrin coated vesicle (CCV) machinery > CCV accessory factor activities > clathrin assembly protein (AP180)

Organism: Daucus carota
Source: MapMan bin assignment (PLAZA 5.0)

Genes assigned to this bin (3):
- DCAR_019258
- DCAR_019743
- DCAR_012920

Identifier: 22.3.1.8.1
Parent bin: Vesicle trafficking > post-Golgi trafficking > clathrin coated vesicle (CCV) machinery > CCV accessory factor activities
